MapMan bin: Protein modification > phosphorylation > CMGC protein kinase superfamily > CDK protein kinase families > protein kinase (CDKE/CDK8)
Species: Gossypium hirsutum
Database: MapMan bin assignment (PLAZA 5.0)
Identifier: 18.4.3.1.5
Parent bin: Protein modification > phosphorylation > CMGC protein kinase superfamily > CDK protein kinase families

Genes assigned to this bin (4):
Gohir.D09G184000 Gohir.A13G011200 Gohir.A09G189200 Gohir.D13G011900
